Organism: Spirosoma sordidisoli. Proteins placed by automatic annotation (unreviewed entries).

Sub-pathway: lipid IV(A) from (3R)-3-hydroxytetradecanoyl-[acyl-carrier-protein] and UDP-N-acetyl-alpha-D-glucosamine
Step 2 of 6: UDP-3-O-acyl-N-acetylglucosamine deacetylase (EC 3.5.1.108); 3-hydroxyacyl-[acyl-carrier-protein] dehydratase (EC 4.2.1.59). Genes: lpxC (EQG79_08100, A0A4V1RX03)
  a UDP-3-O-[(3R)-3-hydroxyacyl]-N-acetyl-alpha-D-glucosamine + H2O = a UDP-3-O-[(3R)-3-hydroxyacyl]-alpha-D-glucosamine + acetate [RHEA:67816]
  a (3R)-hydroxyacyl-[ACP] = a (2E)-enoyl-[ACP] + H2O [RHEA:13097]
Step 6 of 6: tetraacyldisaccharide 4'-kinase (EC 2.7.1.130). Genes: lpxK (EQG79_12965, A0A4Q2UPG3)
  a lipid A disaccharide + ATP = a lipid IVA + ADP + H(+) [RHEA:67840]

Pathway: lipid IV(A) biosynthesis (glycolipid biosynthesis) in Spirosoma sordidisoli.
